Organism: Salvia bowleyana
Source: MapMan bin assignment (PLAZA 5.0)

Genes assigned to this bin (1):
- SalBow1G4818

MapMan bin: Solute transport > primary active transport > V-type ATPase complex > peripheral V1 subcomplex > subunit C
Identifier: 24.1.1.2.3
Parent bin: Solute transport > primary active transport > V-type ATPase complex > peripheral V1 subcomplex
